Glyoxylate cycle in Morchella conica CCBAS932

Class: Carbohydrate metabolism. Proteins placed by automatic annotation (unreviewed entries).

Sub-pathway: (S)-malate from isocitrate
Step 2 of 2: malate synthase (EC 2.3.3.9). Genes: P167DRAFT_543485 (A0A3N4KW33)
  glyoxylate + acetyl-CoA + H2O = (S)-malate + CoA + H(+) [RHEA:18181]
